# RNA degradation - Methanocaldococcus vulcanius
KEGG pathway mvu03018
Organism: Methanocaldococcus vulcanius (Prokaryotes > Archaea > Methanobacteriota > Methanocaldococcus)
Derived from the reference map by orthology, which does not show that the pathway is active here.
Class: Genetic Information Processing > Folding, sorting and degradation

The correct processing, quality control and turnover of cellular RNA molecules are critical to many aspects in the expression of genetic information. In eukaryotes, two major pathways of mRNA decay exist and both pathways are initiated by poly(A) shortening of the mRNA. In the 5' to 3' pathway, this is followed by decapping which then permits the 5' to 3' exonucleolytic degradation of transcripts. In the 3' to 5' pathway, the exosome, a large multisubunit complex, plays a key role. The exosome exists in archaeal cells, too. In bacteria, endoribonuclease E, a key enzyme involved in RNA decay and processing, organizes a protein complex called degradosome. RNase E or R interacts with the phosphate-dependent exoribonuclease polynucleotide phosphorylase, DEAD-box helicases, and additional factors in the RNA-degrading complex.

Genes:
* Metvu_1625: enolase [K01689; EC 4.2.1.11]
* Metvu_0249: DEAD/DEAH box helicase domain protein [K05592; EC 5.6.2.7]
* Metvu_0278: beta-lactamase domain protein [K12574; EC 3.1.-.-]
* Metvu_0971: conserved hypothetical protein [K03666]
